Carbon fixation pathways in prokaryotes - Brumicola nitratireducens
KEGG pathway gni00720
Organism: Brumicola nitratireducens (Prokaryotes > Bacteria > other Gammaproteobacteria > Brumicola)
Genes are placed on KEGG's reference pathway by orthology. The organism may not use every step.
Class: Metabolism > Energy metabolism

## Phosphate acetyltransferase-acetate kinase pathway, acetyl-CoA => acetate (module M00579, complete in this genome)
(1) Acetyl-CoA <=> Acetyl phosphate. Acetyl-CoA + Orthophosphate <=> CoA + Acetyl phosphate (R00230, EC 2.3.1.8). Catalysed by phosphate acetyltransferase: GNIT_3412.
(2) Acetyl phosphate <=> Acetate. ATP + Acetate <=> ADP + Acetyl phosphate (R00315, EC 2.7.2.1). Catalysed by acetate kinase: GNIT_3413.

## Reductive citrate cycle (Arnon-Buchanan cycle) (module M00173, partly present)
(1) Acetyl-CoA => Pyruvate. Reaction R01196 or R10866. No gene is listed for this step.
(2) Pyruvate => Phosphoenolpyruvate. ATP + Pyruvate + H2O <=> AMP + Phosphoenolpyruvate + Orthophosphate (R00199, EC 2.7.9.2). Catalysed by pyruvate, water dikinase: GNIT_1617, GNIT_3372.
(3) Phosphoenolpyruvate => Oxaloacetate. Orthophosphate + Oxaloacetate <=> H2O + Phosphoenolpyruvate + CO2 (R00345, EC 4.1.1.31). Catalysed by phosphoenolpyruvate carboxylase: ppc (GNIT_0746).
(4) Oxaloacetate => (S)-Malate. (S)-Malate + NAD+ <=> Oxaloacetate + NADH + H+ (R00342, EC 1.1.1.37). Catalysed by malate dehydrogenase: mdh (GNIT_0742).
(5) (S)-Malate <=> Fumarate. (S)-Malate <=> Fumarate + H2O (R01082, EC 4.2.1.2). Catalysed by fumarate hydratase, class I: fumA (GNIT_1952); fumarate hydratase, class II: fumC (GNIT_2626).
(6) Fumarate <=> Succinate. Quinone + Succinate <=> Hydroquinone + Fumarate (R02164, EC 1.3.5.1). Catalysed by succinate dehydrogenase flavoprotein subunit: sdhA (GNIT_2031); succinate dehydrogenase iron-sulfur subunit: sdhB (GNIT_2030); succinate dehydrogenase cytochrome b subunit: sdhC (GNIT_2033); succinate dehydrogenase membrane anchor subunit: sdhD (GNIT_2032).
(7) Succinate => Succinyl-CoA. ATP + Succinate + CoA <=> ADP + Orthophosphate + Succinyl-CoA (R00405, EC 6.2.1.5). Catalysed by succinyl-CoA synthetase alpha subunit: sucD (GNIT_2026); succinyl-CoA synthetase beta subunit: sucC (GNIT_2027).
(8) Succinyl-CoA => 2-Oxoglutarate. Reaction R01197. No gene is listed for this step.
(9) 2-Oxoglutarate => Isocitrate. Isocitrate + NADP+ <=> 2-Oxoglutarate + CO2 + NADPH + H+ (R00267, EC 1.1.1.42). Catalysed by isocitrate dehydrogenase: icd (GNIT_2134).
(10) Isocitrate => cis-Aconitate. Isocitrate <=> cis-Aconitate + H2O (R01900, EC 4.2.1.3). Catalysed by aconitate hydratase 2 / 2-methylisocitrate dehydratase: acnB (GNIT_0691); aconitate hydratase A / 2-methylisocitrate dehydratase: GNIT_2625.
(11) cis-Aconitate => Citrate. Citrate <=> cis-Aconitate + H2O (R01325, EC 4.2.1.3). Catalysed by aconitate hydratase 2 / 2-methylisocitrate dehydratase: acnB; aconitate hydratase A / 2-methylisocitrate dehydratase: GNIT_2625.
(12) Citrate => (3S)-Citryl-CoA. Reaction R01322. No gene is listed for this step.
(13) (3S)-Citryl-CoA => Oxaloacetate + Acetyl-CoA. Reaction R00354. No gene is listed for this step.

## Further reactions
* Acetyl-CoA => Malonyl-CoA. ATP + Acetyl-CoA + HCO3- <=> ADP + Orthophosphate + Malonyl-CoA (R00742, EC 6.4.1.2). Catalysed by acetyl-CoA carboxylase, biotin carboxylase subunit: accC (GNIT_3448); acetyl-CoA carboxylase carboxyl transferase subunit alpha: accA (GNIT_2442); acetyl-CoA carboxylase carboxyl transferase subunit beta: accD (GNIT_1444); acetyl-CoA carboxylase biotin carboxyl carrier protein: accB (GNIT_3447).
* (S)-Methylmalonyl-CoA => (R)-Methylmalonyl-CoA. (R)-Methylmalonyl-CoA <=> (S)-Methylmalonyl-CoA (R02765, EC 5.1.99.1). Catalysed by methylmalonyl-CoA/ethylmalonyl-CoA epimerase: GNIT_3178.
* Acetoacetyl-CoA => Acetyl-CoA. 2 Acetyl-CoA <=> CoA + Acetoacetyl-CoA (R00238, EC 2.3.1.9). Catalysed by acetyl-CoA C-acetyltransferase: GNIT_0230, GNIT_1701.
* 10-Formyltetrahydrofolate => 5,10-Methenyltetrahydrofolate. 5,10-Methenyltetrahydrofolate + H2O <=> 10-Formyltetrahydrofolate + H+ (R01655, EC 3.5.4.9). Catalysed by methylenetetrahydrofolate dehydrogenase (NADP+) / methenyltetrahydrofolate cyclohydrolase: folD (GNIT_1044).
* 5,10-Methenyltetrahydrofolate => 5,10-Methylenetetrahydrofolate. 5,10-Methylenetetrahydrofolate + NADP+ <=> 5,10-Methenyltetrahydrofolate + NADPH (R01220, EC 1.5.1.5). Catalysed by methylenetetrahydrofolate dehydrogenase (NADP+) / methenyltetrahydrofolate cyclohydrolase: folD.
* 5,10-Methylenetetrahydrofolate => 5-Methyltetrahydrofolate. 5-Methyltetrahydrofolate + NAD+ <=> 5,10-Methylenetetrahydrofolate + NADH + H+ (R07168, EC 1.5.1.54). Catalysed by methylenetetrahydrofolate reductase (NADH): metF (GNIT_0543).
* Acetate => Acetyl-CoA. ATP + Acetate + CoA <=> AMP + Diphosphate + Acetyl-CoA (R00235, EC 6.2.1.1). Catalysed by acetyl-CoA synthetase: GNIT_2791, GNIT_2869.

## Modules complete in this genome
* Phosphate acetyltransferase-acetate kinase pathway, acetyl-CoA => acetate (M00579)
